A KEGG organism pathway
Organism: Brucepastera parasyntrophica (Prokaryotes > Bacteria > Spirochaetota > Brucepastera)
Genes are placed on KEGG's reference pathway by orthology. The organism may not use every step.

Genes:
rpsC (K7I13_12600): 30S ribosomal protein S3 [K02982]
rpsD (K7I13_12690): 30S ribosomal protein S4 [K02986]
rpsE (K7I13_12655): 30S ribosomal protein S5 [K02988]
rpsF (K7I13_01005): 30S ribosomal protein S6 [K02990]
rpsG (K7I13_12555): 30S ribosomal protein S7 [K02992]
rpsH (K7I13_12640): 30S ribosomal protein S8 [K02994]
rpsI (K7I13_04890): 30S ribosomal protein S9 [K02996]
rpsJ (K7I13_12565): 30S ribosomal protein S10 [K02946]
rpsK (K7I13_12685): 30S ribosomal protein S11 [K02948]
rpsL (K7I13_12550): 30S ribosomal protein S12 [K02950]
rpsM (K7I13_12680): 30S ribosomal protein S13 [K02952]
K7I13_12635: type Z 30S ribosomal protein S14 [K02954]
rpsO (K7I13_02005): 30S ribosomal protein S15 [K02956]
rpsP (K7I13_14215): 30S ribosomal protein S16 [K02959]
rpsQ (K7I13_12615): 30S ribosomal protein S17 [K02961]
rpsR (K7I13_01015): 30S ribosomal protein S18 [K02963]
rpsS (K7I13_12590): 30S ribosomal protein S19 [K02965]
rpsT (K7I13_00380): 30S ribosomal protein S20 [K02968]
rpsU (K7I13_05045): 30S ribosomal protein S21 [K02970]
rplA (K7I13_12525): 50S ribosomal protein L1 [K02863]
rplB (K7I13_12585): 50S ribosomal protein L2 [K02886]
rplC (K7I13_12570): 50S ribosomal protein L3 [K02906]
rplD (K7I13_12575): 50S ribosomal protein L4 [K02926]
rplE (K7I13_12630): 50S ribosomal protein L5 [K02931]
rplL (K7I13_12535): 50S ribosomal protein L7/L12 [K02935]
rplI (K7I13_01020): 50S ribosomal protein L9 [K02939]
rplJ (K7I13_12530): 50S ribosomal protein L10 [K02864]
rplK (K7I13_12520): 50S ribosomal protein L11 [K02867]
rplM (K7I13_04895): 50S ribosomal protein L13 [K02871]
rplN (K7I13_12620): 50S ribosomal protein L14 [K02874]
rplO (K7I13_12665): 50S ribosomal protein L15 [K02876]
rplP (K7I13_12605): 50S ribosomal protein L16 [K02878]
rplR (K7I13_12650): 50S ribosomal protein L18 [K02881]
rplS (K7I13_14240): 50S ribosomal protein L19 [K02884]
rplT (K7I13_02370): 50S ribosomal protein L20 [K02887]
rplU (K7I13_04085): 50S ribosomal protein L21 [K02888]
rplV (K7I13_12595): 50S ribosomal protein L22 [K02890]
K7I13_12580: 50S ribosomal protein L23 [K02892]
rplX (K7I13_12625): 50S ribosomal protein L24 [K02895]
K7I13_04025: 50S ribosomal protein L25 [K02897]
rpmA (K7I13_04075): 50S ribosomal protein L27 [K02899]
rpmB (K7I13_06040): 50S ribosomal protein L28 [K02902]
rpmC (K7I13_12610): 50S ribosomal protein L29 [K02904]
rpmD (K7I13_12660): 50S ribosomal protein L30 [K02907]
rpmE (K7I13_00430): 50S ribosomal protein L31 [K02909]
rpmF (K7I13_01100): 50S ribosomal protein L32 [K02911]
rpmG (K7I13_12500): 50S ribosomal protein L33 [K02913]
rpmH (K7I13_08555): 50S ribosomal protein L34 [K02914]
rpmI (K7I13_02365): 50S ribosomal protein L35 [K02916]
rpmJ (K7I13_12675): 50S ribosomal protein L36 [K02919]
K7I13_12860: 16S ribosomal RNA [K01977]
K7I13_12870: 23S ribosomal RNA [K01980]
rrf (K7I13_02555): 5S ribosomal RNA [K01985]

The pathway described above: Ribosome - Brucepastera parasyntrophica
KEGG pathway bpaa03010
Class: Genetic Information Processing > Translation
